Biotin metabolism - Methanothrix soehngenii
KEGG pathway mcj00780
Organism: Methanothrix soehngenii (Prokaryotes > Archaea > Methanobacteriota > Methanothrix)
Genes are placed on KEGG's reference pathway by orthology. The organism may not use every step.
Class: Metabolism > Metabolism of cofactors and vitamins

Biotin (vitamin H or vitamin B7) is the essential cofactor of biotin-dependent carboxylases, such as pyruvate carboxylase and acetyl-CoA carboxylase. Mammals cannot synthesize biotin, while in bacteria, fungi, and plants it is synthesized from pimelate thioester through different pathways. In E. coli and many organisms, pimelate thioester is derived from malonyl-ACP. The pathway starts with the methylation to malonyl-ACP methyl ester, followed by the fatty acid chain elongation cycle to form pimeloyl-ACP methyl ester, which is then demethylated to form pimeloyl-ACP. Pimeloyl-ACP is converted to biotin through the final four steps in the biotin bicyclic ring assembly, which are conserved among biotin-producing organisms. In B. subtilis, biotin is derived from pimeloyl-ACP formed by oxidative cleavage of long-chain acyl-ACPs. Some bacteria synthesize biotin from pimeloyl-CoA derived from pimelate. Biotin is covalently attached to biotin-dependent carboxylase by biotin protein ligase, also known as holocarboxylase synthase in mammals, to form an active holocarboxylase. After degradation of the biotinylated carboxylase into biocytin, it is further degraded by biotinidase to release free biotin, which is recycled in holocarboxylase synthesis. Biotin is catabolized by beta-oxidation of the valeric acid side chain or oxidation of sulfur in the heterocyclic ring.

## Reactions
* Biotin => Biotinyl-5'-AMP. ATP + Biotin <=> Diphosphate + Biotinyl-5'-AMP (R01074, EC 6.3.4.15). Catalysed by BirA family transcriptional regulator, biotin operon repressor / biotin---[acetyl-CoA-carboxylase] ligase: MCON_1491.
* Biotinyl-5'-AMP => Holo-[carboxylase]. Biotinyl-5'-AMP + Apo-[carboxylase] <=> AMP + Holo-[carboxylase] (R05145, EC 6.3.4.15). Catalysed by BirA family transcriptional regulator, biotin operon repressor / biotin---[acetyl-CoA-carboxylase] ligase: MCON_1491.
